# Mismatch repair - Corynebacterium crudilactis
KEGG pathway ccjz03430
Organism: Corynebacterium crudilactis (Prokaryotes > Bacteria > Actinomycetota > Corynebacterium)
Derived from the reference map by orthology, which does not show that the pathway is active here.
Class: Genetic Information Processing > Replication and repair

## Genes
  ccrud_03780: DNA helicase II [K03657; EC 5.6.2.4]
  ccrud_03795: ATP-dependent DNA helicase [K03657; EC 5.6.2.4]
  ccrud_04220: ATP-dependent DNA helicase PcrA [K03657; EC 5.6.2.4]
  ccrud_06320: hypothetical protein [K03657; EC 5.6.2.4]
  ccrud_05010: exodeoxyribonuclease VII large subunit [K03601; EC 3.1.11.6]
  ccrud_05005: exodeoxyribonuclease VII small subunit [K03602; EC 3.1.11.6]
  ccrud_13490: single-stranded DNA-binding protein [K03111]
  ccrud_14045: single-stranded DNA-binding protein [K03111]
  ccrud_11025: single-stranded DNA-binding protein [K03111]
  ccrud_09315: DNA polymerase III subunit alpha [K02337; EC 2.7.7.7]
  ccrud_00015: DNA polymerase III subunit beta [K02338; EC 2.7.7.7]
  ccrud_13985: hypothetical protein [K02338; EC 2.7.7.7]
  ccrud_01275: DNA polymerase III subunit gamma/tau [K02343; EC 2.7.7.7]
  ccrud_10425: DNA polymerase III subunit delta [K02340; EC 2.7.7.7]
  ccrud_01610: DNA polymerase III subunit delta' [K02341; EC 2.7.7.7]
  ccrud_05970: DNA polymerase III subunit epsilon [K02342; EC 2.7.7.7]
  ccrud_06160: DNA polymerase III subunit epsilon [K02342; EC 2.7.7.7]
  ccrud_01315: DNA polymerase III subunit epsilon [K02342; EC 2.7.7.7]
  ccrud_09245: DNA polymerase III subunit epsilon [K02342; EC 2.7.7.7]
  ccrud_14030: hypothetical protein [K02342; EC 2.7.7.7]
  ccrud_05975: DNA ligase (NAD(+)) LigA [K01972; EC 6.5.1.2]
